Hexose metabolism in Hydrogenispora ethanolica

Class: Carbohydrate metabolism. Proteins placed by automatic annotation (unreviewed entries).

Member: aldose 1-epimerase (EC 5.1.3.3). Genes: EDC14_104416 (A0A4R1QW24), EDC14_10449 (A0A4R1QYK0), EDC14_1001213 (A0A4R1SBQ8)
  alpha-D-glucose = beta-D-glucose [RHEA:10264]
